Non-phosphorylated Entner-Doudoroff pathway in Ignisphaera aggregans DSM 17230

Genome GCA_000145985.1 (Crenarchaeota); 3 of 11 orthologous groups present.

- Gdh, Glucose 1-dehydrogenase (COG1063; EC 1.1.1.47): Igag_0313 (ADM27159.1, 340 aa)
  (1) D-glucose + NADP(+) = D-glucono-1,5-lactone + NADPH + H(+). (2) D-glucose + NAD(+) = D-glucono-1,5-lactone + NADH + H(+)
- GntF, Gluconate kinase (COG1070; EC 2.7.1.12): Igag_1619 (ADM28418.1, 501 aa), Igag_1624 (ADM28422.1, 499 aa)
  D-gluconate + ATP = 6-phospho-D-gluconate + ADP + H(+)
- GckA, Glycerate 2-kinase (COG2379; EC 2.7.1.165): Igag_0369 (ADM27211.1, 450 aa)
  (R)-glycerate + ATP = (2R)-2-phosphoglycerate + ADP + H(+)
Not found in this genome: Gld (COG2303), Gnl (COG3386), GntK (COG3265), Gad (COG4948), CutA (COG1529), CutB (COG1319), CutC (COG2080), GarK (COG1929)
